Organism: Marinobacter salinus. Proteins placed by automatic annotation (unreviewed entries).

Sub-pathway: acetoacetate from (S)-3-hydroxy-3-methylglutaryl-CoA
Step 1 of 1: hydroxymethylglutaryl-CoA lyase (EC 4.1.3.4). Genes: BKP64_09275 (A0A1D9GL63)
  (3S)-3-hydroxy-3-methylglutaryl-CoA = acetoacetate + acetyl-CoA [RHEA:24404]

Pathway: (S)-3-hydroxy-3-methylglutaryl-CoA degradation (metabolic intermediate metabolism) in Marinobacter salinus.
